MapMan bin: Cell wall organisation > pectin > homogalacturonan > biosynthesis > GAUT1:GAUT7 galacturonosyltransferase heterodimer
Species: Daucus carota
Database: MapMan bin assignment (PLAZA 5.0)
Identifier: 21.3.1.1.1
Parent bin: Cell wall organisation > pectin > homogalacturonan > biosynthesis
Child terms with annotated genes: Cell wall organisation > pectin > homogalacturonan > biosynthesis > GAUT1:GAUT7 galacturonosyltransferase heterodimer > component GAUT1 (2); Cell wall organisation > pectin > homogalacturonan > biosynthesis > GAUT1:GAUT7 galacturonosyltransferase heterodimer > component GAUT7 (1)

Cell wall organisation > pectin > homogalacturonan > biosynthesis > GAUT1:GAUT7 galacturonosyltransferase heterodimer > component GAUT1 (2):
- DCAR_015917
- DCAR_025131

Cell wall organisation > pectin > homogalacturonan > biosynthesis > GAUT1:GAUT7 galacturonosyltransferase heterodimer > component GAUT7 (1):
- DCAR_015317
